Protein lipoylation via endogenous pathway in Acetobacteroides hydrogenigenes

Class: Protein modification. Proteins placed by automatic annotation (unreviewed entries).

Sub-pathway: protein N(6)-(lipoyl)lysine from octanoyl-[acyl-carrier-protein]
Step 1 of 2: lipoyl(octanoyl) transferase (EC 2.3.1.181). Genes: lipB (CLV25_101485, A0A4R2EVR8)
  octanoyl-[ACP] + L-lysyl-[protein] = N(6)-octanoyl-L-lysyl-[protein] + holo-[ACP] + H(+) [RHEA:17665]
Step 2 of 2: lipoyl synthase (EC 2.8.1.8). Genes: lipA (CLV25_101486, A0A4R2F1N5)
  [[Fe-S] cluster scaffold protein carrying a second [4Fe-4S](2+) cluster] + N(6)-octanoyl-L-lysyl-[protein] + 2 oxidized [2Fe-2S]-[ferredoxin] + 2 S-adenosyl-L-methionine + 4 H(+) = [[Fe-S] cluster scaffold protein] + N(6)-[(R)-dihydrolipoyl]-L-lysyl-[protein] + 4 Fe(3+) + 2 hydrogen sulfide + 2 5'-deoxyadenosine + 2 L-methionine + 2 reduced [2Fe-2S]-[ferredoxin] [RHEA:16585]
